Lanosterol biosynthesis in Penicillium nalgiovense

Class: Terpene metabolism. Proteins placed by automatic annotation (unreviewed entries).

Sub-pathway: lanosterol from farnesyl diphosphate
Step 1 of 3: squalene synthase (EC 2.5.1.21). Genes: PENNAL_c0075G11824 (A0A1V6XHU6)
  2 (2E,6E)-farnesyl diphosphate + NADPH + H(+) = squalene + 2 diphosphate + NADP(+) [RHEA:32295]
  2 (2E,6E)-farnesyl diphosphate + NADH + H(+) = squalene + 2 diphosphate + NAD(+) [RHEA:32299]
Step 2 of 3: squalene monooxygenase (EC 1.14.14.17). Genes: PENNAL_c0057G12043 (A0A1V6XS21)
  squalene + reduced [NADPH--hemoprotein reductase] + O2 = (S)-2,3-epoxysqualene + oxidized [NADPH--hemoprotein reductase] + H2O + H(+) [RHEA:25282]
